Fructose and mannose metabolism in Prevotella albensis DSM 11370
Subsystem of AGORA2 Prevotella albensis DSM 11370, a genome-scale metabolic model of Prevotella albensis DSM 11370, version 2.01. It holds 9 reactions and 14 genes.
Reactions are grouped by the subsystem they have in other AGORA2 strains.

1. D-Fructose 1-Phosphate D-Glyceraldehyde-3-Phosphate-Lyase, EC 4.1.2.13
   D-Fructose 1-phosphate <-> Dihydroxyacetone phosphate + D-Glyceraldehyde  (cytoplasm)
   Genes: g.207235.CDS.1362
   Rhea 30854; KEGG R02568; MetaNetX MNXR99460

2. Triokinase, EC 2.7.1.28
   ATP + D-Glyceraldehyde -> ADP + Glyceraldehyde 3-phosphate + H+  (cytoplasm)
   Genes: g.207235.CDS.1341
   KEGG R01059; MetaNetX MNXR104940

3. GDP-L-Fucose Synthase, EC 1.1.1.271
   GDP-4-dehydro-6-deoxy-alpha-D-mannose(2-) + H+ + NADPH -> GDP-L-fucose(2-) + NADP+  (cytoplasm)
   Genes: g.207235.CDS.394
   Rhea 18888; KEGG R05692; MetaNetX MNXR100108

4. Mannose-1-Phosphate Guanylyltransferase (GDP), EC 2.7.7.22
   GDP + H+ + D-Mannose 1-phosphate -> GDP-alpha-D-mannose(2-) + phosphate  (cytoplasm)
   Genes: g.207235.CDS.22 or g.207235.CDS.791 or g.207235.CDS.22 or g.207235.CDS.791
   Rhea 12908; KEGG R00883; MetaNetX MNXR101376

5. Phosphomannomutase, EC 5.4.2.8
   D-Mannose 1-phosphate <-> D-Mannose 6-phosphate  (cytoplasm)
   Genes: g.207235.CDS.2213
   Rhea 11143; KEGG R01818; MetaNetX MNXR101729

6. Mannose-6-Phosphate Isomerase, EC 5.3.1.8
   D-Mannose 6-phosphate <-> D-Fructose 6-phosphate  (cytoplasm)
   Genes: g.207235.CDS.305 or g.207235.CDS.254
   KEGG R01819; MetaNetX MNXR101382

7. UTP:D-Fructose-6-Phosphate 1-Phosphotransferase
   D-Fructose 6-phosphate + UTP -> D-Fructose 1,6-bisphosphate + H+ + UDP  (cytoplasm)
   Genes: g.207235.CDS.1947 or g.207235.CDS.1396
   MetaNetX MNXR105312

8. xylose isomerase, EC 5.3.1.5
   D-glucose <-> D-Fructose  (cytoplasm)
   Genes: g.207235.CDS.838
   MetaNetX MNXR93649

9. Hexokinase (D-Fructose:ATP), EC 2.7.1.1, 2.7.1.4
   ATP + D-Fructose -> ADP + D-Fructose 6-phosphate + H+  (cytoplasm)
   Genes: g.207235.CDS.171 or g.207235.CDS.492 or g.207235.CDS.1500
   KEGG R00867; MetaNetX MNXR100614

Genes: g.207235.CDS.1362, g.207235.CDS.394, g.207235.CDS.171, g.207235.CDS.492, g.207235.CDS.1500, g.207235.CDS.22, g.207235.CDS.791, g.207235.CDS.305, g.207235.CDS.254, g.207235.CDS.2213, g.207235.CDS.1341, g.207235.CDS.838, g.207235.CDS.1947, g.207235.CDS.1396